ADP-L-glycero-beta-D-manno-heptose biosynthesis in Pseudomonas guineae

Class: Nucleotide-sugar biosynthesis. Proteins placed by automatic annotation (unreviewed entries).

Sub-pathway: ADP-L-glycero-beta-D-manno-heptose from D-glycero-beta-D-manno-heptose 7-phosphate
Step 1 of 4: D-glycero-beta-D-manno-heptose-7-phosphate kinase (EC 2.7.1.167); D-glycero-beta-D-manno-heptose 1-phosphate adenylyltransferase (EC 2.7.7.70). Genes: hldE (SAMN05216206_1038, A0A1I3EMM7)
  D-glycero-beta-D-manno-heptose 7-phosphate + ATP = D-glycero-beta-D-manno-heptose 1,7-bisphosphate + ADP + H(+) [RHEA:27473]
  D-glycero-beta-D-manno-heptose 1-phosphate + ATP + H(+) = ADP-D-glycero-beta-D-manno-heptose + diphosphate [RHEA:27465]
